Phenylacetate degradation in Paraprevotella xylaniphila YIT 11841

Class: Aromatic compound metabolism. Proteins placed by automatic annotation (unreviewed entries).

Member: phenylacetate--CoA ligase (EC 6.2.1.30). Genes: HMPREF9442_00121 (F3QPN4), HMPREF9442_03047 (F3QXV7)
  2-phenylacetate + ATP + CoA = phenylacetyl-CoA + AMP + diphosphate [RHEA:20956]
